Glycolysis in Colobus angolensis palliatus

Class: Carbohydrate degradation. Proteins placed by automatic annotation (unreviewed entries).

Sub-pathway: D-glyceraldehyde 3-phosphate and glycerone phosphate from D-glucose
Step 1 of 4: hexokinase (EC 2.7.1.1); glucokinase (EC 2.7.1.2). Genes: ENSCANG00000032017.1 (A0A2K5IKL0), ENSCANG00000040910.1 (A0A2K5K040)
  D-glucose + ATP = D-glucose 6-phosphate + ADP + H(+) [RHEA:17825]
  a D-hexose + ATP = a D-hexose 6-phosphate + ADP + H(+) [RHEA:22740]
Step 1 of 4: hexokinase (EC 2.7.1.1); glucokinase (EC 2.7.1.2). Genes: ENSCANG00000033624.1 (A0A2K5IUM2), ENSCANG00000041729.1 (A0A2K5K4M7)
  D-glucose + ATP = D-glucose 6-phosphate + ADP + H(+) [RHEA:17825]
  a D-hexose + ATP = a D-hexose 6-phosphate + ADP + H(+) [RHEA:22740]
  D-fructose + ATP = D-fructose 6-phosphate + ADP + H(+) [RHEA:16125]
Step 1 of 4: hexokinase (EC 2.7.1.1); glucokinase (EC 2.7.1.2); mannokinase (EC 2.7.1.7). Genes: ENSCANG00000013002.1 (A0A2K5HHU0)
  D-glucose + ATP = D-glucose 6-phosphate + ADP + H(+) [RHEA:17825]
  a D-hexose + ATP = a D-hexose 6-phosphate + ADP + H(+) [RHEA:22740]
  D-fructose + ATP = D-fructose 6-phosphate + ADP + H(+) [RHEA:16125]
  D-mannose + ATP = D-mannose 6-phosphate + ADP + H(+) [RHEA:11028]
Step 2 of 4: glucose-6-phosphate isomerase (EC 5.3.1.9). Genes: pgi (A0A2K5HAM6)
  alpha-D-glucose 6-phosphate = beta-D-fructose 6-phosphate [RHEA:11816]
Step 3 of 4: 6-phosphofructokinase (EC 2.7.1.11). Genes: ENSCANG00000000341.1 (A0A2K5H7E1), ENSCANG00000011417.1 (A0A2K5HFY0), ENSCANG00000036708.1 (A0A2K5JD22)
  beta-D-fructose 6-phosphate + ATP = beta-D-fructose 1,6-bisphosphate + ADP + H(+) [RHEA:16109]
Step 4 of 4: fructose-bisphosphate aldolase (EC 4.1.2.13). Genes: ENSCANG00000019627.1 (A0A2K5HNA1), ENSCANG00000030035.1 (A0A2K5I9S6), ENSCANG00000031134.1 (A0A2K5IFI2), ENSCANG00000039375.1 (A0A2K5JRH2)
  beta-D-fructose 1,6-bisphosphate = D-glyceraldehyde 3-phosphate + dihydroxyacetone phosphate [RHEA:14729]

Sub-pathway: D-glyceraldehyde 3-phosphate from glycerone phosphate
Step 1 of 1: triose-phosphate isomerase (EC 5.3.1.1); methylglyoxal synthase (EC 4.2.3.3). Genes: ENSCANG00000013243.1 (A0A2K5HHA2), ENSCANG00000030623.1 (A0A2K5ICJ1), ENSCANG00000039605.1 (A0A2K5JSS6)
  D-glyceraldehyde 3-phosphate = dihydroxyacetone phosphate [RHEA:18585]
  dihydroxyacetone phosphate = methylglyoxal + phosphate [RHEA:17937]

Sub-pathway: pyruvate from D-glyceraldehyde 3-phosphate
Step 1 of 5: glyceraldehyde-3-phosphate dehydrogenase (phosphorylating) (EC 1.2.1.12); glyceraldehyde-3-phosphate dehydrogenase (NAD(P)(+)) (phosphorylating) (EC 1.2.1.59). Genes: ENSCANG00000025416.1 (A0A2K5HTP5)
  D-glyceraldehyde 3-phosphate + phosphate + NAD(+) = (2R)-3-phospho-glyceroyl phosphate + NADH + H(+) [RHEA:10300]
Step 1 of 5: glyceraldehyde-3-phosphate dehydrogenase (phosphorylating) (EC 1.2.1.12); glyceraldehyde-3-phosphate dehydrogenase (NAD(P)(+)) (phosphorylating) (EC 1.2.1.59). Genes: ENSCANG00000030951.1 (A0A2K5IER8), ENSCANG00000031640.1 (A0A2K5IIW0), ENSCANG00000033931.1 (A0A2K5IWQ4)
  D-glyceraldehyde 3-phosphate + phosphate + NAD(+) = (2R)-3-phospho-glyceroyl phosphate + NADH + H(+) [RHEA:10300]
  S-nitroso-L-cysteinyl-[GAPDH] + L-cysteinyl-[protein] = L-cysteinyl-[GAPDH] + S-nitroso-L-cysteinyl-[protein] [RHEA:66684]
Step 2 of 5: phosphoglycerate kinase (EC 2.7.2.3). Genes: ENSCANG00000017207.1 (A0A2K5HL17)
  (2R)-3-phosphoglycerate + ATP = (2R)-3-phospho-glyceroyl phosphate + ADP [RHEA:14801]
Step 2 of 5: phosphoglycerate kinase (EC 2.7.2.3); non-specific serine/threonine protein kinase (EC 2.7.11.1). Genes: ENSCANG00000013239.1 (A0A2K5HHJ5), ENSCANG00000031115.1 (A0A2K5IFV8), ENSCANG00000031402.1 (A0A2K5IHF0), ENSCANG00000039910.1 (A0A2K5JUE0)
  (2R)-3-phosphoglycerate + ATP = (2R)-3-phospho-glyceroyl phosphate + ADP [RHEA:14801]
  L-seryl-[protein] + ATP = O-phospho-L-seryl-[protein] + ADP + H(+) [RHEA:17989]
Step 4 of 5: phosphopyruvate hydratase (EC 4.2.1.11). Genes: ENSCANG00000033616.1 (A0A2K5IV88), ENSCANG00000033995.1 (A0A2K5IWN6), ENSCANG00000040108.1 (A0A2K5JVK0), ENSCANG00000041859.1 (A0A2K5K5D9), ENSCANG00000042078.1 (A0A2K5K6U4)
  (2R)-2-phosphoglycerate = phosphoenolpyruvate + H2O [RHEA:10164]
Step 5 of 5: pyruvate kinase (EC 2.7.1.40). Genes: ENSCANG00000012162.1 (A0A2K5HGC7), ENSCANG00000015145.1 (A0A2K5HJ04), ENSCANG00000031688.1 (A0A2K5IIU6), ENSCANG00000033519.1 (A0A2K5IUC7)
  pyruvate + ATP = phosphoenolpyruvate + ADP + H(+) [RHEA:18157]

Not placed at a step:
Other members. Genes: ENSCANG00000041859.1 (A0A2K5K5G2), ENSCANG00000043624.1 (A0A2K5KFN0)
